L-methionine biosynthesis via salvage pathway in Mogibacterium pumilum

Class: Amino-acid biosynthesis. Proteins placed by automatic annotation (unreviewed entries).

Other members. Genes: AXF17_03130 (A0A223AU85)
